Cysteine Metabolism in Desulfobacterium vacuolatum DSM 3385
Subsystem of EMBL GEMs Desulfobacterium vacuolatum DSM 3385, a genome-scale metabolic model of Desulfobacterium vacuolatum DSM 3385. It holds 8 reactions and 13 genes.
The model file names no subsystems; reactions are grouped by the subsystem or pathway that their identifiers have in BiGG, VMH, KEGG or MetaCyc, so a group may be only a fragment of its pathway.

1. Alanyl aminopeptidase (cys-gly), EC 3.4.13.18
   Cys-Gly + H2O -> L-Cysteine + Glycine  (cytosol)
   Genes: WP_084067613.1 or WP_084067941.1

2. Cysteine Desulfhydrase, EC 4.4.1.8
   L-Cysteine + H2O -> Hydrogen sulfide + Ammonium + Pyruvate  (cytosol)
   Genes: WP_084071145.1 or WP_084071355.1

3. Cysteine synthase, EC 2.5.1.65
   O-Acetyl-L-serine + Hydrogen sulfide -> Acetate + L-Cysteine + H+  (cytosol)
   Genes: WP_084068056.1 or WP_084068935.1

4. Sulfate adenyltransferase, EC 2.7.7.4
   ATP + GTP + H2O + Sulfate -> Adenosine 5'-phosphosulfate + GDP + Phosphate + Diphosphate  (cytosol)
   Genes: WP_084066406.1

5. Adenylyl-sulfate kinase, EC 2.7.1.25
   Adenosine 5'-phosphosulfate + ATP -> ADP + H+ + 3'-Phosphoadenylyl sulfate  (cytosol)
   Genes: WP_084067226.1

6. Phosphoadenylyl-sulfate reductase (thioredoxin), EC 1.8.4.8
   3'-Phosphoadenylyl sulfate + Reduced thioredoxin -> 2 H+ + Adenosine 3',5'-bisphosphate + Sulfite + Oxidized thioredoxin  (cytosol)
   Genes: WP_084070297.1

7. 3',5'-bisphosphate nucleotidase, EC 3.1.3.7
   H2O + Adenosine 3',5'-bisphosphate -> AMP + Phosphate  (cytosol)
   Genes: WP_084068223.1 or WP_084070775.1

8. Serine O-acetyltransferase, EC 2.3.1.30
   Acetyl-CoA + L-Serine <-> O-Acetyl-L-serine + CoA  (cytosol)
   Genes: WP_084067063.1 or WP_084071680.1

Genes: WP_084067226.1, WP_084067613.1, WP_084067941.1, WP_084068223.1, WP_084070775.1, WP_084071145.1, WP_084071355.1, WP_084068056.1, WP_084068935.1, WP_084070297.1, WP_084066406.1, WP_084067063.1, WP_084071680.1